Organism: Cucumis sativus L.
Source: MapMan bin assignment (PLAZA 5.0)

Genes assigned to this bin (1):
- CsaV3_3G016260

MapMan bin: Protein modification > targeting peptide maturation > mitochondrion > mitochondrial intermediate peptidase (OCT1/MIP)
Identifier: 18.11.2.4
Parent bin: Protein modification > targeting peptide maturation > mitochondrion
